Pathway: Lipoic acid metabolism - Thermus brockianus
KEGG pathway tbc00785
Organism: Thermus brockianus (Prokaryotes > Bacteria > Deinococcota > Thermus)
Derived from the reference map by orthology, which does not show that the pathway is active here.
Class: Metabolism > Metabolism of cofactors and vitamins

## Pyruvate oxidation, pyruvate => acetyl-CoA (module M00307, complete in this genome)
Step 1: Pyruvate + Thiamin diphosphate => 2-(alpha-Hydroxyethyl)thiamine diphosphate. Pyruvate + Thiamin diphosphate <=> 2-(alpha-Hydroxyethyl)thiamine diphosphate + CO2 (R00014, EC 1.2.4.1). Catalysed by pyruvate dehydrogenase E1 component: aceE (A0O31_01195).
Step 2: 2-(alpha-Hydroxyethyl)thiamine diphosphate + Enzyme N6-(lipoyl)lysine <=> [Dihydrolipoyllysine-residue acetyltransferase] S-acetyldihydrolipoyllysine + Thiamin diphosphate (R03270, EC 1.2.4.1). Catalysed by pyruvate dehydrogenase E1 component: aceE.
Step 3: [Dihydrolipoyllysine-residue acetyltransferase] S-acetyldihydrolipoyllysine => Acetyl-CoA + Enzyme N6-(dihydrolipoyl)lysine. Acetyl-CoA + Enzyme N6-(dihydrolipoyl)lysine <=> CoA + [Dihydrolipoyllysine-residue acetyltransferase] S-acetyldihydrolipoyllysine (R02569, EC 2.3.1.12). Catalysed by pyruvate dehydrogenase E2 component (dihydrolipoyllysine-residue acetyltransferase): A0O31_01196.
Alternative to steps 1-3: Pyruvate => Acetyl-CoA. Pyruvate + CoA + NAD+ <=> Acetyl-CoA + CO2 + NADH + H+ (R00209, EC 1.2.1.104). Catalysed by pyruvate dehydrogenase E1 component: aceE; dihydrolipoyl dehydrogenase: A0O31_00922, A0O31_01300; pyruvate dehydrogenase E2 component (dihydrolipoyllysine-residue acetyltransferase): A0O31_01196. Alternatively: 2 Reduced ferredoxin + Acetyl-CoA + CO2 + 2 H+ <=> 2 Oxidized ferredoxin + Pyruvate + CoA (R01196, EC 1.2.7.1). Catalysed by pyruvate-ferredoxin/flavodoxin oxidoreductase: nifJ (A0O31_00008). Alternatively: Pyruvate + CoA + Oxidized flavodoxin <=> Acetyl-CoA + CO2 + Reduced flavodoxin (R10866, EC 1.2.8.1). Catalysed by pyruvate-ferredoxin/flavodoxin oxidoreductase: nifJ.
Step 4: Enzyme N6-(dihydrolipoyl)lysine <=> Enzyme N6-(lipoyl)lysine. Enzyme N6-(dihydrolipoyl)lysine + NAD+ <=> Enzyme N6-(lipoyl)lysine + NADH + H+ (R07618, EC 1.8.1.4). Catalysed by dihydrolipoyl dehydrogenase: A0O31_00922, A0O31_01300.

## Lipoic acid biosynthesis, plants and bacteria, octanoyl-ACP => dihydrolipoyl-E2/H (module M00881, complete in this genome)
Step 1: Octanoyl-[acp] => [Lipoyl-carrier protein E2]-N6-octanoyl-L-lysine. Octanoyl-[acp] + Lipoyl-carrier protein E2 <=> [Lipoyl-carrier protein E2]-N6-octanoyl-L-lysine + Acyl-carrier protein (R12427, EC 2.3.1.181). Catalysed by lipoyl(octanoyl) transferase: A0O31_00935.
Step 2: [Lipoyl-carrier protein E2]-N6-octanoyl-L-lysine => Enzyme N6-(dihydrolipoyl)lysine. [Lipoyl-carrier protein E2]-N6-octanoyl-L-lysine + [Fe-S] cluster scaffold protein carrying a [4Fe-4S]2+ cluster + 2 S-Adenosyl-L-methionine + 2 Reduced [2Fe-2S] ferredoxin + 8 H+ <=> Enzyme N6-(dihydrolipoyl)lysine + [Fe-S] cluster scaffold protein + 2 Hydrogen sulfide + 4 Fe2+ + 2 L-Methionine + 2 5'-Deoxyadenosine + 2 Oxidized [2Fe-2S] ferredoxin (R12423, EC 2.8.1.8). Catalysed by lipoyl synthase: A0O31_00934.
Step 3: From the substrate of step 1: Octanoyl-[acp] => [Glycine cleavage system H]-N6-octanoyl-L-lysine. Octanoyl-[acp] + Glycine cleavage system H <=> [Glycine cleavage system H]-N6-octanoyl-L-lysine + Acyl-carrier protein (R12428, EC 2.3.1.181). Catalysed by lipoyl(octanoyl) transferase: A0O31_00935.
Step 4: [Glycine cleavage system H]-N6-octanoyl-L-lysine => Dihydrolipoylprotein. [Glycine cleavage system H]-N6-octanoyl-L-lysine + [Fe-S] cluster scaffold protein carrying a [4Fe-4S]2+ cluster + 2 S-Adenosyl-L-methionine + 2 Reduced [2Fe-2S] ferredoxin + 8 H+ <=> Dihydrolipoylprotein + [Fe-S] cluster scaffold protein + 2 Hydrogen sulfide + 4 Fe2+ + 2 L-Methionine + 2 5'-Deoxyadenosine + 2 Oxidized [2Fe-2S] ferredoxin (R12424, EC 2.8.1.8). Catalysed by lipoyl synthase: A0O31_00934.

## Glycine cleavage system (module M00621, complete in this genome)
Step 1: Glycine + Lipoylprotein <=> [Protein]-S8-aminomethyldihydrolipoyllysine + CO2 (R03425, EC 1.4.4.2). Catalysed by glycine cleavage system P protein (glycine dehydrogenase) subunit 1: A0O31_01680; glycine cleavage system P protein (glycine dehydrogenase) subunit 2: A0O31_01681.
Step 2: [Protein]-S8-aminomethyldihydrolipoyllysine + Tetrahydrofolate <=> Dihydrolipoylprotein + 5,10-Methylenetetrahydrofolate + Ammonia (R04125, EC 2.1.2.10). Catalysed by glycine cleavage system T protein (aminomethyltransferase): gcvT (A0O31_01678).
Step 3: Dihydrolipoylprotein <=> Lipoylprotein. Dihydrolipoylprotein + NAD+ <=> Lipoylprotein + NADH + H+ (R03815, EC 1.8.1.4). Catalysed by dihydrolipoyl dehydrogenase: A0O31_00922, A0O31_01300.
Step 4: From the substrate of step 2: Glycine + Tetrahydrofolate => Ammonia + 5,10-Methylenetetrahydrofolate. Glycine + Tetrahydrofolate + NAD+ <=> 5,10-Methylenetetrahydrofolate + Ammonia + CO2 + NADH + H+ (R01221, EC 1.4.1.27). Catalysed by glycine cleavage system P protein (glycine dehydrogenase) subunit 1: A0O31_01680; glycine cleavage system P protein (glycine dehydrogenase) subunit 2: A0O31_01681; dihydrolipoyl dehydrogenase: A0O31_00922, A0O31_01300; glycine cleavage system T protein (aminomethyltransferase): gcvT; glycine cleavage system H protein: A0O31_01679.

## Further reactions
Links Enzyme N6-(dihydrolipoyl)lysine + 2-Methylpropanoyl-CoA and [Dihydrolipoyllysine-residue (2-methylpropanoyl)transferase] S-(2-methylpropanoyl)dihydrolipoyllysine. 2-Methylpropanoyl-CoA + Enzyme N6-(dihydrolipoyl)lysine <=> CoA + [Dihydrolipoyllysine-residue (2-methylpropanoyl)transferase] S-(2-methylpropanoyl)dihydrolipoyllysine (R02662, EC 2.3.1.168). Catalysed by 2-oxoisovalerate dehydrogenase E2 component (dihydrolipoyl transacylase): A0O31_00921.
Links Enzyme N6-(dihydrolipoyl)lysine + (S)-2-Methylbutanoyl-CoA and [Dihydrolipoyllysine-residue (2-methylpropanoyl)transferase] S-(2-methylbutanoyl)dihydrolipoyllysine. (S)-2-Methylbutanoyl-CoA + Enzyme N6-(dihydrolipoyl)lysine <=> CoA + [Dihydrolipoyllysine-residue (2-methylpropanoyl)transferase] S-(2-methylbutanoyl)dihydrolipoyllysine (R03174, EC 2.3.1.168). Catalysed by 2-oxoisovalerate dehydrogenase E2 component (dihydrolipoyl transacylase): A0O31_00921.
Links Enzyme N6-(dihydrolipoyl)lysine + 3-Methylbutanoyl-CoA and [Dihydrolipoyllysine-residue (2-methylpropanoyl)transferase] S-(3-methylbutanoyl)dihydrolipoyllysine. 3-Methylbutanoyl-CoA + Enzyme N6-(dihydrolipoyl)lysine <=> CoA + [Dihydrolipoyllysine-residue (2-methylpropanoyl)transferase] S-(3-methylbutanoyl)dihydrolipoyllysine (R04097, EC 2.3.1.168). Catalysed by 2-oxoisovalerate dehydrogenase E2 component (dihydrolipoyl transacylase): A0O31_00921.
2-Oxoglutarate + Thiamin diphosphate => 3-Carboxy-1-hydroxypropyl-ThPP. 2-Oxoglutarate + Thiamin diphosphate <=> 3-Carboxy-1-hydroxypropyl-ThPP + CO2 (R00621, EC 1.2.4.2). Catalysed by 2-oxoglutarate dehydrogenase E1 component: sucA (A0O31_01298).
3-Carboxy-1-hydroxypropyl-ThPP + Enzyme N6-(lipoyl)lysine <=> [Dihydrolipoyllysine-residue succinyltransferase] S-succinyldihydrolipoyllysine + Thiamin diphosphate (R03316, EC 1.2.4.2). Catalysed by 2-oxoglutarate dehydrogenase E1 component: sucA.
Links Thiamin diphosphate + 3-Methyl-2-oxobutanoic acid and 2-Methyl-1-hydroxypropyl-ThPP. 3-Methyl-2-oxobutanoic acid + Thiamin diphosphate <=> 2-Methyl-1-hydroxypropyl-ThPP + CO2 (R07599, EC 1.2.4.4). Catalysed by 2-oxoisovalerate dehydrogenase E1 component subunit alpha: A0O31_00919; 2-oxoisovalerate dehydrogenase E1 component subunit beta: A0O31_00920.
Links 2-Methyl-1-hydroxypropyl-ThPP + Enzyme N6-(lipoyl)lysine and Thiamin diphosphate + [Dihydrolipoyllysine-residue (2-methylpropanoyl)transferase] S-(2-methylpropanoyl)dihydrolipoyllysine. 2-Methyl-1-hydroxypropyl-ThPP + Enzyme N6-(lipoyl)lysine <=> [Dihydrolipoyllysine-residue (2-methylpropanoyl)transferase] S-(2-methylpropanoyl)dihydrolipoyllysine + Thiamin diphosphate (R07600, EC 1.2.4.4). Catalysed by 2-oxoisovalerate dehydrogenase E1 component subunit alpha: A0O31_00919; 2-oxoisovalerate dehydrogenase E1 component subunit beta: A0O31_00920.
Links Thiamin diphosphate + 4-Methyl-2-oxopentanoate and 3-Methyl-1-hydroxybutyl-ThPP. 4-Methyl-2-oxopentanoate + Thiamin diphosphate <=> 3-Methyl-1-hydroxybutyl-ThPP + CO2 (R07601, EC 1.2.4.4). Catalysed by 2-oxoisovalerate dehydrogenase E1 component subunit alpha: A0O31_00919; 2-oxoisovalerate dehydrogenase E1 component subunit beta: A0O31_00920.
Links 3-Methyl-1-hydroxybutyl-ThPP + Enzyme N6-(lipoyl)lysine and Thiamin diphosphate + [Dihydrolipoyllysine-residue (2-methylpropanoyl)transferase] S-(3-methylbutanoyl)dihydrolipoyllysine. 3-Methyl-1-hydroxybutyl-ThPP + Enzyme N6-(lipoyl)lysine <=> [Dihydrolipoyllysine-residue (2-methylpropanoyl)transferase] S-(3-methylbutanoyl)dihydrolipoyllysine + Thiamin diphosphate (R07602, EC 1.2.4.4). Catalysed by 2-oxoisovalerate dehydrogenase E1 component subunit alpha: A0O31_00919; 2-oxoisovalerate dehydrogenase E1 component subunit beta: A0O31_00920.
Links Thiamin diphosphate + (S)-3-Methyl-2-oxopentanoic acid and 2-Methyl-1-hydroxybutyl-ThPP. (S)-3-Methyl-2-oxopentanoic acid + Thiamin diphosphate <=> 2-Methyl-1-hydroxybutyl-ThPP + CO2 (R07603, EC 1.2.4.4). Catalysed by 2-oxoisovalerate dehydrogenase E1 component subunit alpha: A0O31_00919; 2-oxoisovalerate dehydrogenase E1 component subunit beta: A0O31_00920.
Links 2-Methyl-1-hydroxybutyl-ThPP + Enzyme N6-(lipoyl)lysine and Thiamin diphosphate + [Dihydrolipoyllysine-residue (2-methylpropanoyl)transferase] S-(2-methylbutanoyl)dihydrolipoyllysine. 2-Methyl-1-hydroxybutyl-ThPP + Enzyme N6-(lipoyl)lysine <=> [Dihydrolipoyllysine-residue (2-methylpropanoyl)transferase] S-(2-methylbutanoyl)dihydrolipoyllysine + Thiamin diphosphate (R07604, EC 1.2.4.4). Catalysed by 2-oxoisovalerate dehydrogenase E1 component subunit alpha: A0O31_00919; 2-oxoisovalerate dehydrogenase E1 component subunit beta: A0O31_00920.
[Dihydrolipoyllysine-residue succinyltransferase] S-glutaryldihydrolipoyllysine => Enzyme N6-(dihydrolipoyl)lysine + Glutaryl-CoA. Glutaryl-CoA + Enzyme N6-(dihydrolipoyl)lysine <=> CoA + [Dihydrolipoyllysine-residue succinyltransferase] S-glutaryldihydrolipoyllysine (R02571, EC 2.3.1.61). Catalysed by 2-oxoglutarate dehydrogenase E2 component (dihydrolipoamide succinyltransferase): A0O31_01299.
[Dihydrolipoyllysine-residue succinyltransferase] S-succinyldihydrolipoyllysine => Succinyl-CoA + Enzyme N6-(dihydrolipoyl)lysine. Succinyl-CoA + Enzyme N6-(dihydrolipoyl)lysine <=> CoA + [Dihydrolipoyllysine-residue succinyltransferase] S-succinyldihydrolipoyllysine (R02570, EC 2.3.1.61). Catalysed by 2-oxoglutarate dehydrogenase E2 component (dihydrolipoamide succinyltransferase): A0O31_01299.

## Modules complete in this genome
Glycine cleavage system (M00621)
Pyruvate oxidation, pyruvate => acetyl-CoA (M00307)
Lipoic acid biosynthesis, plants and bacteria, octanoyl-ACP => dihydrolipoyl-E2/H (M00881)
